# Cytoskeleton organisation > microtubular network > Kinesin microtubule-based motor protein activities > motor protein (Kinesin-10)

Organism: Capsicum annuum
Source: MapMan bin assignment (PLAZA 5.0)

Genes assigned to this bin (4):
- CAN.G1175.12
- CAN.G638.43
- CAN.G220.37
- CAN.G326.8

Identifier: 20.1.3.9
Parent bin: Cytoskeleton organisation > microtubular network > Kinesin microtubule-based motor protein activities
